# Vesicle trafficking > post-Golgi trafficking > vacuolar protein sorting

Organism: Anthoceros agrestis
Source: MapMan bin assignment (PLAZA 5.0)

Vesicle trafficking > post-Golgi trafficking > vacuolar protein sorting > lytic vacuole sorting receptor (VSR) (2):
- AagrBONN_evm.TU.Sc2ySwM_362.920
- AagrBONN_evm.TU.Sc2ySwM_368.726

Vesicle trafficking > post-Golgi trafficking > vacuolar protein sorting > storage vacuole sorting receptor (RMR) (1):
AagrBONN_evm.TU.Sc2ySwM_344.3361

Vesicle trafficking > post-Golgi trafficking > vacuolar protein sorting > regulatory factor (COV1) (1):
- AagrBONN_evm.TU.Sc2ySwM_344.927

Identifier: 22.3.3
Parent bin: Vesicle trafficking > post-Golgi trafficking
Child terms with annotated genes: Vesicle trafficking > post-Golgi trafficking > vacuolar protein sorting > lytic vacuole sorting receptor (VSR) (2); Vesicle trafficking > post-Golgi trafficking > vacuolar protein sorting > storage vacuole sorting receptor (RMR) (1); Vesicle trafficking > post-Golgi trafficking > vacuolar protein sorting > regulatory factor (COV1) (1)
